Cyanoamino acid metabolism in Phascolarctobacterium sp. CAG:266 (metagenomic species pangenome msp_0594)
Subsystem of Gut microbiome atlas model msp_0594, a genome-scale metabolic model of Phascolarctobacterium sp. CAG:266 (metagenomic species pangenome msp_0594). It holds 9 reactions.
The model file names no subsystems; reactions are grouped by the subsystem or pathway that their identifiers have in BiGG, VMH, KEGG or MetaCyc, so a group may be only a fragment of its pathway.

reaction | equation | compartment | EC | gene rule | PMID
L-Asparagine hydro-lyase | L-Asparagine -> H2O + L-3-Cyanoalanine | cytosol | 4.2.1.65 | - | -
3-Cyano-L-alanine aminohydrolase | 2 H2O + L-3-Cyanoalanine <-> NH3 + L-Aspartate | cytosol | 3.5.5.4 | - | -
(5-Glutamyl)-peptide:amino-acid 5-glutamyltransferase | L-Glutamate + L-3-Cyanoalanine <-> H2O + gamma-Glutamyl-beta-cyanoalanine | cytosol | 2.3.2.2 | - | -
gamma-Amino-gamma-cyanobutanoate aminohydrolase | NH3 + L-Glutamate -> 2 H2O + H+ + 4-Amino-4-cyanobutanoic acid | cytosol | 3.5.5.1 | - | -
amygdalin beta-glucosidase | H2O + (R)-Amygdalin -> D-Glucose + (R)-Prunasin | cytosol | 3.2.1.117 | - | -
(R)-Prunasin beta-D-glucohydrolase | H2O + (R)-Prunasin -> D-Glucose + Mandelonitrile | cytosol | 3.2.1.118 | - | -
alpha-Aminopropiononitrile aminohydrolase | NH3 + Alanine -> 2 H2O + H+ + alpha-Aminopropiononitrile | cytosol | 3.5.5.1 | - | -
nitrilase | NH3 + L-Alanine -> 2 H2O + H+ + alpha-Aminopropiononitrile | cytosol | 3.5.5.1 | - | -
gamma-Glutamyl-beta-aminopropiononitrile amidohydrolase | L-Glutamate + 3-Aminopropiononitrile <-> H2O + gamma-Glutamyl-3-aminopropiononitrile | cytosol | 2.3.2.2 | - | -